Organism: Cyclobacterium lianum. Proteins placed by automatic annotation (unreviewed entries).

Other members. Genes: efp (SAMN04488057_116110, A0A1M7QDY7)

Pathway: polypeptide chain elongation (protein biosynthesis) in Cyclobacterium lianum.
